Virion - Herpesvirus - Xenia sp. Carnegie-2017 (soft corals)
KEGG pathway xen03266
Organism: Xenia sp. Carnegie-2017 (soft corals) (Eukaryotes > Animals > other Eumetazoa > Cnidarians)
Projected from a reference pathway through KEGG orthologs, so not all of it need apply to this organism.
Only part of this genome's gene assignments is listed here.
Class: Genetic Information Processing > Information processing in viruses

Genes
124444752: insulysin [K01408; EC 3.4.24.56]
124441653: cation-independent mannose-6-phosphate receptor-like [K06564]
